Propanoate metabolism in Coprococcus comes ERR1022476
Subsystem of AGORA2 Coprococcus comes ERR1022476, a genome-scale metabolic model of Coprococcus comes ERR1022476, version 2.01. It holds 3 reactions and 4 genes.

- 2-Oxobutanoate + CoA → Formate + Propanoyl-CoA in the cytosol. 2-Oxobutanoate formate lyase (EC 2.3.1.54), encoded by ERR1022476.contigs.RAST.CDS.2405 or ERR1022476.contigs.RAST.CDS.631. MetaNetX MNXR3938.
- phosphate + Propanoyl-CoA → CoA + Propanoyl phosphate in the cytosol. Phosphate acetyltransferase (EC 2.3.1.8), encoded by ERR1022476.contigs.RAST.CDS.505. MetaNetX MNXR4501.
- ADP + Propanoyl phosphate ⇌ ATP + Propionate in the cytosol. Propionate kinase (EC 2.7.2.1), encoded by ERR1022476.contigs.RAST.CDS.2706. MetaNetX MNXR4375.

Genes: ERR1022476.contigs.RAST.CDS.2405, ERR1022476.contigs.RAST.CDS.631, ERR1022476.contigs.RAST.CDS.2706, ERR1022476.contigs.RAST.CDS.505